EMBL GEMs Colwellia aestuarii KCTC 12480: TCA cycle
Organism: Colwellia aestuarii KCTC 12480
3 reactions and 1 gene.
The model file names no subsystems; reactions are grouped by the subsystem or pathway that their identifiers have in BiGG, VMH, KEGG or MetaCyc, so a group may be only a fragment of its pathway.

- Fumarate + Menaquinol 6 -> Succinate + Menaquinone 6 in the cytosol. FRD5 (EC 1.3.99.1), no gene assigned.
- NAD+ + Dihydrolipoamide -> H+ + NADH + Lipoamide in the cytosol. Pyruvate dehydrogenase (dihydrolipoamide dehydrogenase) reversible (EC 1.8.1.4), encoded by WP_077285440.1.
- 2-Oxoglutarate + H+ + Lipoamide <-> CO2 + S Succinyldihydrolipoamide in the cytosol. Oxoglutarate dehydrogenase (lipoamide) (EC 1.2.4.2), no gene assigned.